Organism: Canis lupus familiaris
Source: Rat Genome Database Pathway Ontology annotations
Evidence codes: ISO sequence orthology

Genes annotated directly: ISO from SMPDB (10):
- ABCC3 (ATP binding cassette subfamily C member 3)
- ABCC2 (ATP binding cassette subfamily C member 2)
- RALBP1 (ralA binding protein 1)
- LOC106557476 (tubulin alpha-1A chain)
- ABCC1 (ATP binding cassette subfamily C member 1)
- ABCC10 (ATP binding cassette subfamily C member 10)
- TUBB1 (tubulin beta 1 class VI)
- CDKN1A (cyclin dependent kinase inhibitor 1A)
- TP53 (tumor protein p53)
- ABCB1 (ATP binding cassette subfamily B member 1)

Pathway: vincristine pharmacodynamics pathway
The pathway of vincristne-target interaction and of the biochemical or physiological responses to drug. The drug interacts with tubulin and disrupts microtubules function, particularly those at the mitotic spindle. Genetic variations can cause differences in the response of the organism to the drug.
Identifier: PW:0001680
Parent terms: is a vincristine drug pathway
